Organism: Pararhodospirillum photometricum DSM 122. Proteins placed by automatic annotation (unreviewed entries).

Sub-pathway: menaquinol from 1,4-dihydroxy-2-naphthoate
Step 1 of 2: 1,4-dihydroxy-2-naphthoate polyprenyltransferase (EC 2.5.1.74). Genes: menA (RSPPHO_02785, H6SP86)
  an all-trans-polyprenyl diphosphate + 1,4-dihydroxy-2-naphthoate + H(+) = a 2-demethylmenaquinol + CO2 + diphosphate [RHEA:26478]
Step 2 of 2: demethylmenaquinone methyltransferase (EC 2.1.1.163); 2-methoxy-6-polyprenyl-1,4-benzoquinol methylase (EC 2.1.1.201). Genes: ubiE (RSPPHO_01360, H6SJ21), ubiE (RSPPHO_02786, H6SP87)
  a 2-demethylmenaquinol + S-adenosyl-L-methionine = a menaquinol + S-adenosyl-L-homocysteine + H(+) [RHEA:42640]
  a 2-methoxy-6-(all-trans-polyprenyl)benzene-1,4-diol + S-adenosyl-L-methionine = a 5-methoxy-2-methyl-3-(all-trans-polyprenyl)benzene-1,4-diol + S-adenosyl-L-homocysteine + H(+) [RHEA:28286]

Pathway: menaquinone biosynthesis (quinol/quinone metabolism) in Pararhodospirillum photometricum DSM 122.
